Cysteine and methionine metabolism - Spiroplasma phoeniceum
KEGG pathway sphh00270
Organism: Spiroplasma phoeniceum (Prokaryotes > Bacteria > Mycoplasmatota > Spiroplasma)
Derived from the reference map by orthology, which does not show that the pathway is active here.
Class: Metabolism > Amino acid metabolism

Cysteine and methionine are sulfur-containing amino acids. Cysteine is synthesized from serine through different pathways in different organism groups. In bacteria and plants, cysteine is converted from serine (via acetylserine) by transfer of hydrogen sulfide. In animals, methionine-derived homocysteine is used as sulfur source and its condensation product with serine (cystathionine) is converted to cysteine. Cysteine is metabolized to pyruvate in multiple routes. Methionine is an essential amino acid, which animals cannot synthesize. In bacteria and plants, methionine is synthesized from aspartate. S-Adenosylmethionine (SAM), synthesized from methionine and ATP, is a methyl group donor in many important transfer reactions including DNA methylation for regulation of gene expression. SAM may also be used to regenerate methionine in the methionine salvage pathway.

Methionine degradation (module M00035, partly present)
Step 1: L-Methionine => S-Adenosyl-L-methionine. Orthophosphate + Diphosphate + S-Adenosyl-L-methionine <=> ATP + L-Methionine + H2O (R00177, EC 2.5.1.6). Catalysed by S-adenosylmethionine synthetase: SDAV_001008.
Step 2: S-Adenosyl-L-methionine => S-Adenosyl-L-homocysteine. S-Adenosyl-L-methionine + DNA cytosine <=> S-Adenosyl-L-homocysteine + 5-Methylcytosine in DNA (R04858, EC 2.1.1.37). Catalysed by DNA (cytosine-5)-methyltransferase 1: SDAV_001196, SDAV_00693, SDAV_001239, SDAV_002216, SDAV_00467, SDAV_0069, SDAV_00218, SDAV_001550, SDAV_001568.
Step 3: S-Adenosyl-L-homocysteine => L-Homocysteine. Reaction R00192. No gene is listed for this step.
Step 4: L-Serine + L-Homocysteine => L-Cystathionine. Reaction R01290. No gene is listed for this step.

Further reactions
* 5'-Methylthioadenosine => 5-Methylthio-D-ribose. 5'-Methylthioadenosine + H2O <=> Adenine + 5-Methylthio-D-ribose (R01401, EC 3.2.2.9). Catalysed by adenosylhomocysteine nucleosidase: SDAV_001448.
* S-Adenosyl-L-homocysteine => S-Ribosyl-L-homocysteine. S-Adenosyl-L-homocysteine + H2O <=> S-Ribosyl-L-homocysteine + Adenine (R00194, EC 3.2.2.9). Catalysed by adenosylhomocysteine nucleosidase: SDAV_001448.
* Mercaptopyruvate => 3-Mercaptolactate. 3-Mercaptolactate + NAD+ <=> Mercaptopyruvate + NADH + H+ (R03104, EC 1.1.1.27). Catalysed by L-lactate dehydrogenase: SDAV_001733.
